Organism: Eragrostis tef

Inferred computationally, by protein orthology, from the curated rice pathway; names of forms and residue numbers follow that pathway's proteins.

Steps:

Step 1: stachyose synthase
Equation: galactinol + raffinose → myo-inositol + stachyose
Location: cytosol
Catalyst: Homologues of stachyose synthetase (LOC_Os07g10840), hydrolase activity, hydrolyzing O-glycosyl compounds (EC 3.2.1)
Where:
  galactinol = alpha-D-galactosyl-(1->3)-1D-myo-inositol
  Homologues of stachyose synthetase (LOC_Os07g10840) = any of Et_7A_052336, Et_5A_041223

Participating genes (2): Et_5A_041223, Et_7A_052336

Pathway: Stachyose biosynthesis
Plant Reactome R-ETE-1119417; GO: stachyose biosynthetic process (GO:0033532)

Parent pathway: Carbohydrate metabolism